CTP biosynthesis via salvage pathway in Photorhabdus namnaonensis

Class: Pyrimidine metabolism. Proteins placed by automatic annotation (unreviewed entries).

Sub-pathway: CTP from cytidine
Step 1 of 3: uridine/cytidine kinase (EC 2.7.1.48). Genes: udk (Phpb_03338, A0A1B8YEV8)
  uridine + ATP = UMP + ADP + H(+) [RHEA:16825]
  cytidine + ATP = CMP + ADP + H(+) [RHEA:24674]
